Ubiquinone biosynthesis in Kingella oralis ATCC 51147

Class: Cofactor biosynthesis. Proteins placed by automatic annotation (unreviewed entries).

Member: 4-hydroxybenzoate polyprenyltransferase (EC 2.5.1.39). Genes: ubiA (GCWU000324_00772, C4GF58)
  all-trans-octaprenyl diphosphate + 4-hydroxybenzoate = 4-hydroxy-3-(all-trans-octaprenyl)benzoate + diphosphate [RHEA:27782]
Member: 2-methoxy-6-polyprenyl-1,4-benzoquinol methylase (EC 2.1.1.201); demethylmenaquinone methyltransferase (EC 2.1.1.163). Genes: ubiE (GCWU000324_03148, C4GN59)
  a 2-methoxy-6-(all-trans-polyprenyl)benzene-1,4-diol + S-adenosyl-L-methionine = a 5-methoxy-2-methyl-3-(all-trans-polyprenyl)benzene-1,4-diol + S-adenosyl-L-homocysteine + H(+) [RHEA:28286]
  a 2-demethylmenaquinol + S-adenosyl-L-methionine = a menaquinol + S-adenosyl-L-homocysteine + H(+) [RHEA:42640]
Member: 4-hydroxy-3-polyprenylbenzoate decarboxylase (EC 4.1.1.98). Genes: ubiD (GCWU000324_00212, C4GH80)
  a 4-hydroxy-3-(all-trans-polyprenyl)benzoate + H(+) = a 2-(all-trans-polyprenyl)phenol + CO2 [RHEA:41680]
Member: 3-demethylubiquinol 3-O-methyltransferase (EC 2.1.1.64); 2-polyprenyl-6-hydroxyphenol methylase (EC 2.1.1.222). Genes: ubiG (GCWU000324_03110, C4GN22)
  a 3-demethylubiquinol + S-adenosyl-L-methionine = a ubiquinol + S-adenosyl-L-homocysteine + H(+) [RHEA:44380]
  a 3-(all-trans-polyprenyl)benzene-1,2-diol + S-adenosyl-L-methionine = a 2-methoxy-6-(all-trans-polyprenyl)phenol + S-adenosyl-L-homocysteine + H(+) [RHEA:31411]
Other members. Genes: ubiB (GCWU000324_01815, C4GIE5), GCWU000324_01489 (C4GKI6), ubiK (GCWU000324_02655, C4GLT2)
